Tetrahydrofolate biosynthesis in Mangrovibacterium diazotrophicum

Class: Cofactor biosynthesis. Proteins placed by automatic annotation (unreviewed entries).

Sub-pathway: 2-amino-4-hydroxy-6-hydroxymethyl-7,8-dihydropteridine diphosphate from 7,8-dihydroneopterin triphosphate
Step 3 of 4: dihydroneopterin aldolase (EC 4.1.2.25). Genes: BC643_2150 (A0A419W8K4)
  7,8-dihydroneopterin = 6-hydroxymethyl-7,8-dihydropterin + glycolaldehyde [RHEA:10540]

Sub-pathway: 5,6,7,8-tetrahydrofolate from 7,8-dihydrofolate
Step 1 of 1: dihydrofolate reductase (EC 1.5.1.3). Genes: BC643_3105 (A0A419WB91)
  (6S)-5,6,7,8-tetrahydrofolate + NADP(+) = 7,8-dihydrofolate + NADPH + H(+) [RHEA:15009]

Not placed at a step:
Other members. Genes: BC643_2721 (A0A419WA45), BC643_3073 (A0A419WBB0)
